Tetrahydrofolate interconversion in Paralysiella testudinis

Class: One-carbon metabolism. Proteins placed by automatic annotation (unreviewed entries).

Member: glycine hydroxymethyltransferase (EC 2.1.2.1). Genes: glyA (JQU52_06955, A0A892ZQM2)
  (6R)-5,10-methylene-5,6,7,8-tetrahydrofolate + glycine + H2O = (6S)-5,6,7,8-tetrahydrofolate + L-serine [RHEA:15481]
Member: methylenetetrahydrofolate reductase (NADH) (EC 1.5.1.54); methylenetetrahydrofolate reductase [NAD(P)H] (EC 1.5.1.20). Genes: metF (JQU52_03480, A0A892ZLB0)
  (6S)-5-methyl-5,6,7,8-tetrahydrofolate + NAD(+) = (6R)-5,10-methylene-5,6,7,8-tetrahydrofolate + NADH + H(+) [RHEA:19821]
Member: formate--tetrahydrofolate ligase (EC 6.3.4.3). Genes: fhs (JQU52_14220, A0A892ZFS9)
  (6S)-5,6,7,8-tetrahydrofolate + formate + ATP = (6R)-10-formyltetrahydrofolate + ADP + phosphate [RHEA:20221]
Member: methenyltetrahydrofolate cyclohydrolase (EC 3.5.4.9); methylenetetrahydrofolate dehydrogenase (NADP(+)) (EC 1.5.1.5). Genes: folD (JQU52_03835, A0A892ZJ89)
  (6R)-5,10-methenyltetrahydrofolate + H2O = (6R)-10-formyltetrahydrofolate + H(+) [RHEA:23700]
  (6R)-5,10-methylene-5,6,7,8-tetrahydrofolate + NADP(+) = (6R)-5,10-methenyltetrahydrofolate + NADPH [RHEA:22812]
